One subsystem of modelc (27410/27410-2020-group-project-group-7_vibrio-natriegens), a genome-scale metabolic model of Vibrio natriegens NBRC 15636 = ATCC 14048 = DSM 759: 4 reactions and 1 gene.
The model file names no subsystems; reactions are grouped by the subsystem or pathway that their identifiers have in BiGG, VMH, KEGG or MetaCyc, so a group may be only a fragment of its pathway.

1. 4 carboxy 2 hydroxymuconate 6 semialdehyde dehydrogenase, EC 1.2.1.60
   H2O + NAD+ + 2-Hydroxy-5-carboxymethylmuconate-Semialdehyde -> 2 H+ + NADH + 5-Carboxymethyl-2-hydroxymuconate  (cytosol)

2. 5 carboxymethyl 2 hydroxymuconate delta isomerase, EC 5.3.3.10
   5-Carboxymethyl-2-hydroxymuconate -> 5-Carboxy-2-oxohept-3-enedioate  (cytosol)

3. 2-hydroxyhepta-2,4-diene-1,7-dioate isomerase
   2-Hydroxyhepta-2-4-dienedioate <-> 2-Oxohept-3-ene-1,7-dioate  (cytosol)
   Genes: WP_020335309.1

4. 2-oxo-hept-3-ene-1,7-dioate hydratase, EC 4.2.1.-
   H2O + 2-Oxohept-3-ene-1,7-dioate -> 2,4-Dihydroxyhept-2-enedioate  (cytosol)

Subsystem: Tyrosine metabolism